AGORA2 Lachnospira pectinoschiza ERR1022401: CoA synthesis
Organism: Lachnospira pectinoschiza ERR1022401
8 reactions and 7 genes.
Reactions are grouped by the subsystem they have in other AGORA2 strains.

1. acyl-carrier protein synthase (ACPS1), EC 2.7.8.7
   apoprotein + CoA -> acyl carrier protein + H+ + adenosine 3,5-bismonophosphate(4-)  (cytoplasm)

2. 2 dehydropantoate 2 reductase (DPRr), EC 1.1.1.169
   2-Dehydropantoate + H+ + NADPH <-> NADP+ + (R)-Pantoate  (cytoplasm)
   Genes: ERR1022401.contigs.RAST.CDS.1628 or ERR1022401.contigs.RAST.CDS.1792 or ERR1022401.contigs.RAST.CDS.1409

3. Pantothenate Kinase (PNTK), EC 2.7.1.33
   ATP + (R)-Pantothenate -> D-4-Phosphopantothenate + ADP + H+  (cytoplasm)
   Genes: ERR1022401.contigs.RAST.CDS.338

4. Phosphopantothenate-Cysteine Ligase (PPNCL3), EC 6.3.2.-, 6.3.2.5
   D-4-Phosphopantothenate + ATP + L-cysteine -> N-((R)-4-Phosphopantothenoyl)-L-cysteine + AMP + H+ + Diphosphate  (cytoplasm)
   Genes: ERR1022401.contigs.RAST.CDS.339

5. Phosphopantothenoylcysteine Decarboxylase (PPCDC), EC 4.1.1.36
   N-((R)-4-Phosphopantothenoyl)-L-cysteine + H+ -> CO2 + Pantetheine 4-phosphate  (cytoplasm)
   Genes: ERR1022401.contigs.RAST.CDS.339 and ERR1022401.contigs.RAST.CDS.339

6. Phosphopantetheine Adenylyltransferase (Ec 2.7.7.3) (PTPAT)
   ATP + H+ + Pantetheine 4-phosphate -> Dephospho-CoA + Diphosphate  (cytoplasm)
   Genes: ERR1022401.contigs.RAST.CDS.1014

7. Dephospho Coenzyme A Kinase (DPCOAK), EC 2.7.1.24
   ATP + Dephospho-CoA -> ADP + CoA + H+  (cytoplasm)
   Genes: ERR1022401.contigs.RAST.CDS.1054

8. (R)-4-Phosphopantothenate:L-Cysteine Ligase Ec:6.3.2.5 (r0671)
   D-4-Phosphopantothenate + CTP + L-cysteine -> N-((R)-4-Phosphopantothenoyl)-L-cysteine + CMP + H+ + Diphosphate  (cytoplasm)
   Genes: ERR1022401.contigs.RAST.CDS.339